EMBL GEMs Cellulophaga algicola DSM 14237: Threonine and Lysine Metabolism
Organism: Cellulophaga algicola DSM 14237
12 reactions and 15 genes.
The model file names no subsystems; reactions are grouped by the subsystem or pathway that their identifiers have in BiGG, VMH, KEGG or MetaCyc, so a group may be only a fragment of its pathway.

reaction | equation | compartment | EC | gene rule | PMID
Aspartate kinase | L-Aspartate + ATP <=> 4-Phospho-L-aspartate + ADP | cytosol | 2.7.2.4 | WP_013550664.1 or WP_013551665.1 | -
Aspartate-semialdehyde dehydrogenase | L-Aspartate 4-semialdehyde + NADP+ + Phosphate <=> 4-Phospho-L-aspartate + H+ + NADPH | cytosol | 1.2.1.11 | WP_013550122.1 | -
L-allo-threonine dehydrogenase | L-Allo-threonine + NADP+ <=> L-2-Amino-3-oxobutanoate + H+ + NADPH | cytosol | 1.1.1.381 | WP_013550037.1 | -
Homoserine dehydrogenase (NADPH) | L-Homoserine + NADP+ <=> L-Aspartate 4-semialdehyde + H+ + NADPH | cytosol | 1.1.1.3 | WP_013551665.1 | -
Dihydrodipicolinate synthase | L-Aspartate 4-semialdehyde + Pyruvate => 2,3-Dihydrodipicolinate + H+ + 2 H2O | cytosol | - | WP_013552954.1 | -
Dihydrodipicolinate reductase (NADPH) | 2,3-Dihydrodipicolinate + H+ + NADPH => NADP+ + 2,3,4,5-Tetrahydrodipicolinate | cytosol | 1.3.1.26 | WP_013551527.1 | -
Tetrahydrodipicolinate succinylase | H2O + Succinyl-CoA + 2,3,4,5-Tetrahydrodipicolinate => CoA + N-Succinyl-2-L-amino-6-oxoheptanedioate | cytosol | 2.3.1.117 | WP_013549149.1 or WP_013551863.1 or WP_013551864.1 | -
Succinyldiaminopimelate transaminase | 2-Oxoglutarate + N-Succinyl-LL-2,6-diaminoheptanedioate <=> L-Glutamate + N-Succinyl-2-L-amino-6-oxoheptanedioate | cytosol | 2.6.1.17 | WP_013550952.1 | -
Succinyl-diaminopimelate desuccinylase | H2O + N-Succinyl-LL-2,6-diaminoheptanedioate => LL-2,6-Diaminoheptanedioate + Succinate | cytosol | 3.5.1.18 | WP_013549396.1 or WP_013549775.1 | -
Diaminopimelate epimerase | LL-2,6-Diaminoheptanedioate <=> Meso-2,6-Diaminoheptanedioate | cytosol | 5.1.1.7 | WP_013548868.1 | -
Diaminopimelate decarboxylase | Meso-2,6-Diaminoheptanedioate + H+ => CO2 + L-Lysine | cytosol | 4.1.1.20 | WP_013549172.1 | -
Threonine synthase | H2O + O-Phospho-L-homoserine => Phosphate + L-Threonine | cytosol | 4.2.3.1 | WP_013551661.1 | -